Organism: Oryza glaberrima
Source: PlantRegMap
Method: promoter motif matches that lie in conserved elements or pass the FunTFBS conservation filter

Targets with a functional binding site (FunTFBS) (149):
EPlOGLG00000000529, EPlOGLG00000000663, EPlOGLG00000001110, EPlOGLG00000001464, EPlOGLG00000001833, EPlOGLG00000002315, EPlOGLG00000002761, EPlOGLG00000003232, EPlOGLG00000003241, EPlOGLG00000003276, EPlOGLG00000004661, EPlOGLG00000004802, EPlOGLG00000004867, EPlOGLG00000005619, EPlOGLG00000005756, EPlOGLG00000007041, EPlOGLG00000007367, EPlOGLG00000007827, EPlOGLG00000008325, EPlOGLG00000009154, EPlOGLG00000009950, EPlOGLG00000010749, EPlOGLG00000011197, EPlOGLG00000011280, EPlOGLG00000011371,
EPlOGLG00000011721, EPlOGLG00000012016, EPlOGLG00000012033, EPlOGLG00000012935, EPlOGLG00000013162, EPlOGLG00000013238, EPlOGLG00000013392, EPlOGLG00000013455, EPlOGLG00000013767, EPlOGLG00000014444, EPlOGLG00000014490, EPlOGLG00000014853, EPlOGLG00000015441, EPlOGLG00000015536, EPlOGLG00000015615, EPlOGLG00000016680, EPlOGLG00000016921, EPlOGLG00000017131, EPlOGLG00000017183, EPlOGLG00000017470, EPlOGLG00000018788, EPlOGLG00000018855, EPlOGLG00000019942, EPlOGLG00000020676, EPlOGLG00000023335,
EPlOGLG00000023346, EPlOGLG00000023483, EPlOGLG00000023560, EPlOGLG00000023981, EPlOGLG00000024665, EPlOGLG00000025684, EPlOGLG00000025735, EPlOGLG00000026365, EPlOGLG00000026795, EPlOGLG00000026858, EPlOGLG00000026887, EPlOGLG00000026903, EPlOGLG00000027478, EPlOGLG00000027785, EPlOGLG00000028516, EPlOGLG00000028699, EPlOGLG00000029657, EPlOGLG00000030926, EPlOGLG00000030987, EPlOGLG00000031064, EPlOGLG00000032101, EPlOGLG00000032681, EPlOGLG00000033006, EPlOGLG00000033144, EPlOGLG00000034235,
EPlOGLG00000034584, EPlOGLG00000035144, EPlOGLG00000035377, EPlOGLG00000036659, EPlOGLG00000036666, EPlOGLG00000037502, EPlOGLG00000037681, EPlOGLG00000038202, EPlOGLG00000039239, EPlOGLG00000039386, EPlOGLG00000039566, EPlOGLG00000040377, EPlOGLG00000040415, ndhF, ORGLA01G0134100, ORGLA01G0183600, ORGLA01G0247100, ORGLA01G0247200, ORGLA01G0382800, ORGLA02G0017000, ORGLA02G0023500, ORGLA02G0052700, ORGLA02G0124800, ORGLA02G0233900, ORGLA02G0258300,
ORGLA02G0311900, ORGLA03G0066400, ORGLA03G0082800, ORGLA03G0083000, ORGLA03G0112000, ORGLA03G0120500, ORGLA03G0175500, ORGLA03G0211500, ORGLA03G0212300, ORGLA03G0381400, ORGLA04G0035700, ORGLA04G0104800, ORGLA04G0107400, ORGLA04G0121800, ORGLA04G0242900, ORGLA05G0008200, ORGLA05G0051700, ORGLA05G0227000, ORGLA05G0227400, ORGLA06G0107700, ORGLA07G0011100, ORGLA07G0103000, ORGLA07G0146800, ORGLA07G0149400, ORGLA07G0158200,
ORGLA08G0078700, ORGLA08G0083000, ORGLA08G0110000, ORGLA08G0112000, ORGLA08G0153500, ORGLA09G0012600, ORGLA09G0074500, ORGLA09G0108500, ORGLA09G0130200, ORGLA10G0053000, ORGLA10G0085300, ORGLA10G0102100, ORGLA10G0159300, ORGLA11G0028400, ORGLA11G0135000, ORGLA11G0166000, ORGLA11G0212900, ORGLA11G0221500, ORGLA12G0002900, ORGLA12G0047400, ORGLA12G0080300, ORGLA12G0127800, ORGLA12G0142600, ORGLA12G0164200

Targets with a motif in a conserved element (250):
clpP, EPlOGLG00000000011, EPlOGLG00000000066, EPlOGLG00000000083, EPlOGLG00000000126, EPlOGLG00000000147, EPlOGLG00000000161, EPlOGLG00000001007, EPlOGLG00000001169, EPlOGLG00000001756, EPlOGLG00000002340, EPlOGLG00000002814, EPlOGLG00000003091, EPlOGLG00000003113, EPlOGLG00000003175, EPlOGLG00000003633, EPlOGLG00000003770, EPlOGLG00000004264, EPlOGLG00000004744, EPlOGLG00000004783, EPlOGLG00000004820, EPlOGLG00000005126, EPlOGLG00000005135, EPlOGLG00000005694, EPlOGLG00000005743,
EPlOGLG00000005898, EPlOGLG00000006098, EPlOGLG00000006163, EPlOGLG00000006955, EPlOGLG00000007047, EPlOGLG00000007263, EPlOGLG00000007816, EPlOGLG00000007848, EPlOGLG00000007866, EPlOGLG00000007932, EPlOGLG00000007987, EPlOGLG00000008112, EPlOGLG00000008201, EPlOGLG00000008330, EPlOGLG00000008758, EPlOGLG00000008869, EPlOGLG00000009131, EPlOGLG00000009277, EPlOGLG00000009436, EPlOGLG00000009443, EPlOGLG00000009563, EPlOGLG00000009656, EPlOGLG00000010250, EPlOGLG00000010266, EPlOGLG00000010288,
EPlOGLG00000010813, EPlOGLG00000011000, EPlOGLG00000011354, EPlOGLG00000011488, EPlOGLG00000012290, EPlOGLG00000013088, EPlOGLG00000013239, EPlOGLG00000013248, EPlOGLG00000013561, EPlOGLG00000013664, EPlOGLG00000015568, EPlOGLG00000015815, EPlOGLG00000016289, EPlOGLG00000016622, EPlOGLG00000016703, EPlOGLG00000017406, EPlOGLG00000017581, EPlOGLG00000017757, EPlOGLG00000017875, EPlOGLG00000018148, EPlOGLG00000018250, EPlOGLG00000018785, EPlOGLG00000019590, EPlOGLG00000019812, EPlOGLG00000020334,
EPlOGLG00000020436, EPlOGLG00000020571, EPlOGLG00000021039, EPlOGLG00000022484, EPlOGLG00000022594, EPlOGLG00000022685, EPlOGLG00000022724, EPlOGLG00000023091, EPlOGLG00000023973, EPlOGLG00000024100, EPlOGLG00000024261, EPlOGLG00000024428, EPlOGLG00000024600, EPlOGLG00000025065, EPlOGLG00000025093, EPlOGLG00000025245, EPlOGLG00000025628, EPlOGLG00000025645, EPlOGLG00000025795, EPlOGLG00000026008, EPlOGLG00000026254, EPlOGLG00000026426, EPlOGLG00000026532, EPlOGLG00000026829, EPlOGLG00000027348,
EPlOGLG00000027463, EPlOGLG00000027742, EPlOGLG00000027809, EPlOGLG00000028021, EPlOGLG00000028277, EPlOGLG00000028912, EPlOGLG00000029186, EPlOGLG00000030197, EPlOGLG00000030377, EPlOGLG00000030753, EPlOGLG00000030778, EPlOGLG00000030977, EPlOGLG00000031072, EPlOGLG00000031196, EPlOGLG00000032194, EPlOGLG00000032856, EPlOGLG00000033159, EPlOGLG00000033675, EPlOGLG00000034347, EPlOGLG00000034478, EPlOGLG00000034861, EPlOGLG00000035244, EPlOGLG00000035248, EPlOGLG00000035639, EPlOGLG00000036076,
EPlOGLG00000036639, EPlOGLG00000036897, EPlOGLG00000036940, EPlOGLG00000037085, EPlOGLG00000037433, EPlOGLG00000037722, EPlOGLG00000037775, EPlOGLG00000037960, EPlOGLG00000038345, EPlOGLG00000038673, EPlOGLG00000039343, EPlOGLG00000039656, EPlOGLG00000039881, EPlOGLG00000040735, EPlOGLG00000040905, ndhB, ndhC, ORGLA01G0018600, ORGLA01G0038200, ORGLA01G0068800, ORGLA01G0071900, ORGLA01G0075000, ORGLA01G0176000, ORGLA01G0200500, ORGLA01G0208400,
ORGLA01G0209600, ORGLA01G0253900, ORGLA01G0323500, ORGLA01G0356900, ORGLA01G0363200, ORGLA02G0079600, ORGLA02G0101000, ORGLA02G0109600, ORGLA02G0114000, ORGLA02G0114100, ORGLA02G0136200, ORGLA02G0181900, ORGLA02G0216700, ORGLA02G0261800, ORGLA02G0266400, ORGLA02G0276700, ORGLA02G0335900, ORGLA03G0033500, ORGLA03G0041700, ORGLA03G0097900, ORGLA03G0122000, ORGLA03G0143900, ORGLA03G0185600, ORGLA03G0210800, ORGLA03G0328800,
ORGLA03G0345100, ORGLA03G0347100, ORGLA03G0373100, ORGLA03G0383500, ORGLA03G0388600, ORGLA03G0395500, ORGLA03G0395600, ORGLA03G0399400, ORGLA03G0399600, ORGLA03G0414200, ORGLA04G0010500, ORGLA04G0040100, ORGLA04G0146900, ORGLA04G0181400, ORGLA04G0217900, ORGLA04G0230400, ORGLA04G0236100, ORGLA04G0238000, ORGLA05G0035400, ORGLA05G0045800, ORGLA05G0083400, ORGLA05G0104700, ORGLA05G0136700, ORGLA05G0146100, ORGLA05G0146500,
ORGLA05G0189900, ORGLA05G0190000, ORGLA05G0228600, ORGLA05G0238600, ORGLA06G0035600, ORGLA06G0206500, ORGLA06G0212200, ORGLA06G0229100, ORGLA06G0239800, ORGLA06G0241600, ORGLA06G0262400, ORGLA06G0268300, ORGLA06G0269400, ORGLA07G0007200, ORGLA07G0050300, ORGLA07G0053600, ORGLA07G0145300, ORGLA07G0173200, ORGLA07G0218500, ORGLA08G0009300, ORGLA08G0167000, ORGLA08G0181000, ORGLA08G0181800, ORGLA08G0189300, ORGLA08G0205900,
ORGLA08G0207000, ORGLA09G0004500, ORGLA09G0166700, ORGLA10G0008100, ORGLA10G0074000, ORGLA10G0103800, ORGLA10G0112800, ORGLA10G0153900, ORGLA10G0158300, ORGLA11G0102100, ORGLA11G0126500, ORGLA11G0191300, ORGLA11G0191600, ORGLA11G0195400, ORGLA11G0196400, ORGLA11G0197100, ORGLA11G0221100, ORGLA12G0024400, ORGLA12G0080400, ORGLA12G0112300, ORGLA12G0114600, ORGLA12G0121400, ORGLA12G0164700, ORGLA12G0189100, psbB

Regulon: ORGLA02G0264300 targets
